PROKR1
Organism: Bos taurus
Protein name: Prokineticin receptor 1

Ligands in cell-cell communication lists:
PROK1: listed by ConnectomeDB2025; inferred from the human pair; PMID 11886876, 12054613, 15772293
PROK2 (Prokineticin-2): listed by ConnectomeDB2025; inferred from the human pair; PMID 12054613, 15772293